Organism: Eragrostis curvula
Source: MapMan bin assignment (PLAZA 5.0)

Polynucleotide phosphorylase (4):
EJB05_15099, EJB05_15150, EJB05_15151, EJB05_20771

Exoribonuclease (2):
EJB05_18722, EJB05_18735

Endoribonuclease (1):
EJB05_49851

Exo-/endoribonuclease (1):
EJB05_21401

Endoribonuclease (4):
EJB05_13461, EJB05_13463, EJB05_01936, EJB05_56848

Exoribonuclease (1):
EJB05_44239

Endoribonuclease (3):
EJB05_02383, EJB05_29278, EJB05_29301

Endoribonuclease (1):
EJB05_30999

Endoribonuclease (2):
EJB05_24924, EJB05_44653

MapMan bin: RNA processing > organelle machinery > ribonuclease activities
Identifier: 16.11.1
Parent bin: RNA processing > organelle machinery
Child terms with annotated genes: RNA processing > organelle machinery > ribonuclease activities > polynucleotide phosphorylase (PNP) (4); RNA processing > organelle machinery > ribonuclease activities > exoribonuclease (RNase R) (2); RNA processing > organelle machinery > ribonuclease activities > endoribonuclease (RNase E) (1); RNA processing > organelle machinery > ribonuclease activities > exo-/endoribonuclease (RNase J) (1); RNA processing > organelle machinery > ribonuclease activities > endoribonuclease (CSP41) (4); RNA processing > organelle machinery > ribonuclease activities > exoribonuclease (ERIL) (1); RNA processing > organelle machinery > ribonuclease activities > endoribonuclease (MNU) (3); RNA processing > organelle machinery > ribonuclease activities > endoribonuclease (RNC3/4) (1); RNA processing > organelle machinery > ribonuclease activities > endoribonuclease (YbeY) (2)
